UMP biosynthesis via salvage pathway in Buttiauxella warmboldiae

Class: Pyrimidine metabolism. Proteins placed by automatic annotation (unreviewed entries).

Sub-pathway: UMP from uridine
Step 1 of 1: uridine/cytidine kinase (EC 2.7.1.48). Genes: udk (EHN07_20295, A0A3N5D7E5)
  uridine + ATP = UMP + ADP + H(+) [RHEA:16825]
  cytidine + ATP = CMP + ADP + H(+) [RHEA:24674]

Sub-pathway: uracil from uridine (phosphorylase route)
Step 1 of 1: uridine phosphorylase (EC 2.4.2.3); pyrimidine-nucleoside phosphorylase (EC 2.4.2.2). Genes: EHN07_12085 (A0A3N5DG77)
  uridine + phosphate = alpha-D-ribose 1-phosphate + uracil [RHEA:24388]

Sub-pathway: UMP from uracil
Step 1 of 1: uracil phosphoribosyltransferase (EC 2.4.2.9). Genes: upp (EHN07_19505, A0A3N5DJY6)
  UMP + diphosphate = 5-phospho-alpha-D-ribose 1-diphosphate + uracil [RHEA:13017]
